Organism: Erigeron canadensis
Source: MapMan bin assignment (PLAZA 5.0)

Genes assigned to this bin (1):
- ECA247G1488

MapMan bin: Protein homeostasis > ubiquitin-proteasome system > ubiquitin-fold protein deconjugation > RUB deconjugation > COP9 signalosome complex > component CSN4
Identifier: 19.2.3.3.1.4
Parent bin: Protein homeostasis > ubiquitin-proteasome system > ubiquitin-fold protein deconjugation > RUB deconjugation > COP9 signalosome complex
